Sphingolipid metabolism - Candidatus Rhodoluna planktonica
KEGG pathway rpla00600
Organism: Candidatus Rhodoluna planktonica (Prokaryotes > Bacteria > Actinomycetota > Rhodoluna)
Genes are placed on KEGG's reference pathway by orthology. The organism may not use every step.
Class: Metabolism > Lipid metabolism

Reactions
  Digalactosylceramide => Galactosylceramide. Digalactosylceramide + H2O <=> Galactosylceramide + D-Galactose (R04019, EC 3.2.1.22). Catalysed by alpha-galactosidase: A4Z71_00855.
  alpha-D-Galactosyl-(1->4)-beta-D-galactosyl-(1->4)-beta-D-glucosyl-(1<->1)-ceramide => Lactosylceramide. alpha-D-Galactosyl-(1->4)-beta-D-galactosyl-(1->4)-beta-D-glucosyl-(1<->1)-ceramide + H2O <=> D-Galactose + Lactosylceramide (R03618, EC 3.2.1.22). Catalysed by alpha-galactosidase: A4Z71_00855.
